Organism: Fragaria vesca
Source: PlantRegMap
Method: promoter motif matches that lie in conserved elements or pass the FunTFBS conservation filter

Targets with a functional binding site (FunTFBS) (7):
gene00185-v1.0-hybrid, gene01886-v1.0-hybrid, gene03763-v1.0-hybrid, gene03883-v1.0-hybrid, gene08282-v1.0-hybrid, gene13199-v1.0-hybrid, gene32700-v1.0-hybrid

Targets with a motif in a conserved element (54):
gene27764-v1.0-hybrid, gene25550-v1.0-hybrid, gene20703-v1.0-hybrid, gene12766-v1.0-hybrid, gene35015-v1.0-hybrid, gene22376-v1.0-hybrid, gene25271-v1.0-hybrid, gene05794-v1.0-hybrid, gene16520-v1.0-hybrid, gene19486-v1.0-hybrid, gene26043-v1.0-hybrid, gene22662-v1.0-hybrid, gene17796-v1.0-hybrid, gene32229-v1.0-hybrid, gene25229-v1.0-hybrid, gene19226-v1.0-hybrid, gene02597-v1.0-hybrid, gene01961-v1.0-hybrid, gene17346-v1.0-hybrid, gene22228-v1.0-hybrid, gene30503-v1.0-hybrid, gene19039-v1.0-hybrid, gene28117-v1.0-hybrid, gene22229-v1.0-hybrid, gene26791-v1.0-hybrid,
gene26451-v1.0-hybrid, gene23821-v1.0-hybrid, gene14741-v1.0-hybrid, gene24927-v1.0-hybrid, gene30802-v1.0-hybrid, gene02692-v1.0-hybrid, gene18295-v1.0-hybrid, gene03742-v1.0-hybrid, gene02467-v1.0-hybrid, gene18628-v1.0-hybrid, gene20259-v1.0-hybrid, gene22451-v1.0-hybrid, gene19479-v1.0-hybrid, gene27232-v1.0-hybrid, gene13921-v1.0-hybrid, gene25272-v1.0-hybrid, gene13226-v1.0-hybrid, gene22661-v1.0-hybrid, gene26678-v1.0-hybrid, gene07781-v1.0-hybrid, gene01319-v1.0-hybrid, gene02212-v1.0-hybrid, gene18383-v1.0-hybrid, gene32178-v1.0-hybrid, gene22932-v1.0-hybrid,
gene30502-v1.0-hybrid, gene28320-v1.0-hybrid, gene25775-v1.0-hybrid, gene28306-v1.0-hybrid

Regulon: gene23487-v1.0-hybrid targets
